# RrC921_p1 targets

Organism: Raphanus raphanistrum
Source: PlantRegMap
Method: promoter scan with the factor's binding motif, no further support

Genes with the motif in their promoter (501):
RrC7941_p1, RrC3385_p2, RrC6400_p2, RrC5830_p1, RrC913_p4, RrC496_p3, RrC6953_p1, RrC3067_p2, RrC321_p1, RrC2259_p5, RrC2264_p3, RrC3309_p3, RrC11145_p2, RrC340_p4, RrC1582_p2, RrC724_p8, RrC9478_p1, RrC1060_p4, RrC1029_p2, RrC7780_p3, RrC12337_p1, RrC9805_p1, RrC2079_p3, RrC98_p3, RrC162_p7,
RrC4064_p2, RrC146_p6, RrC2824_p1, RrC5670_p2, RrC2878_p4, RrC628_p9, RrC23308_p1, RrC5168_p3, RrC5253_p4, RrC21594_p2, RrC4248_p1, RrC1541_p6, RrC199_p5, RrC8763_p1, RrC1510_p1, RrC20083_p1, RrC4918_p3, RrC16269_p1, RrC829_p5, RrC10739_p2, RrC15142_p1, RrC5887_p1, RrC6065_p2, RrC1618_p3, RrC21359_p1,
RrC1649_p1, RrC4792_p1, RrC2184_p2, RrC1589_p4, RrC5637_p3, RrC6413_p2, RrC3575_p1, RrC15910_p1, RrC29259_p1, RrC3105_p3, RrC3529_p2, RrC1647_p2, RrC6586_p3, RrC8614_p1, RrC808_p2, RrC12120_p1, RrC11010_p1, RrC22239_p1, RrC175_p5, RrC12960_p2, RrC28369_p1, RrC2492_p1, RrC8404_p1, RrC1982_p6, RrC2536_p3,
RrC8872_p2, RrC9960_p1, RrC2282_p5, RrC4934_p2, RrC15524_p1, RrC6254_p2, RrC2790_p3, RrC1529_p4, RrC6950_p1, RrC10399_p1, RrC1123_p1, RrC103_p2, RrC3027_p1, RrC2790_p4, RrC7244_p1, RrC14808_p2, RrC5291_p2, RrC4302_p4, RrC851_p2, RrC28179_p1, RrC53_p5, RrC14125_p1, RrC13263_p1, RrC9949_p1, RrC2015_p2,
RrC2923_p2, RrC3529_p3, RrC12592_p1, RrC566_p4, RrC2075_p1, RrC170_p8, RrC6072_p2, RrC7273_p2, RrC41_p5, RrC15191_p1, RrC98_p2, RrC3546_p4, RrC34_p2, RrC992_p5, RrC6347_p1, RrC3624_p1, RrC13010_p1, RrC19608_p1, RrC639_p5, RrC22_p8, RrC29659_p1, RrC419_p4, RrC696_p4, RrC6694_p4, RrC5670_p3,
RrC556_p3, RrC2259_p2, RrC6259_p1, RrC1520_p5, RrC7903_p2, RrC2_p18, RrC892_p4, RrC81_p8, RrC1026_p2, RrC4434_p2, RrC3500_p3, RrC435_p3, RrC2980_p1, RrC6701_p3, RrC10196_p3, RrC17880_p1, RrC4839_p1, RrC16393_p1, RrC11644_p2, RrC9691_p2, RrC2578_p1, RrC7261_p1, RrC11598_p1, RrC97_p7, RrC1984_p4,
RrC8708_p2, RrC475_p3, RrC3732_p1, RrC8981_p1, RrC2976_p1, RrC2438_p1, RrC736_p1, RrC18539_p1, RrC4428_p2, RrC1172_p7, RrC7435_p1, RrC3455_p2, RrC1591_p2, RrC848_p2, RrC1460_p2, RrC3926_p2, RrC926_p2, RrC773_p1, RrC113_p2, RrC2049_p4, RrC13178_p1, RrC5765_p1, RrC17321_p1, RrC2799_p1, RrC6826_p1,
RrC5711_p1, RrC5408_p3, RrC4462_p3, RrC16645_p1, RrC16229_p1, RrC6856_p2, RrC3406_p2, RrC1325_p1, RrC1236_p4, RrC16443_p2, RrC514_p6, RrC4679_p3, RrC9095_p1, RrC2613_p5, RrC1356_p6, RrC7871_p1, RrC47_p2, RrC4545_p2, RrC6_p6, RrC17242_p1, RrC6265_p1, RrC14437_p3, RrC11196_p1, RrC5471_p1, RrC1066_p2,
RrC1437_p6, RrC28604_p1, RrC732_p5, RrC8738_p4, RrC19260_p1, RrC719_p8, RrC3993_p2, RrC12609_p2, RrC2654_p1, RrC1186_p3, RrC47590_p1, RrC8526_p1, RrC5362_p2, RrC9971_p1, RrC370_p3, RrC12984_p1, RrC3555_p1, RrC80_p14, RrC8499_p1, RrC13800_p1, RrC246_p5, RrC979_p2, RrC15676_p1, RrC5192_p2, RrC12481_p2,
RrC975_p1, RrC26100_p1, RrC26_p9, RrC1743_p6, RrC23901_p1, RrC24720_p1, RrC15989_p2, RrC3714_p1, RrC3683_p3, RrC1010_p3, RrC7189_p2, RrC974_p5, RrC6298_p1, RrC4045_p1, RrC595_p6, RrC10809_p1, RrC2199_p5, RrC2695_p2, RrC319_p5, RrC1897_p1, RrC3651_p3, RrC24015_p1, RrC5941_p1, RrC6887_p3, RrC9667_p2,
RrC24016_p1, RrC12120_p2, RrC10484_p3, RrC18468_p1, RrC15176_p1, RrC14011_p1, RrC4072_p4, RrC1865_p2, RrC5473_p1, RrC17410_p1, RrC1555_p2, RrC7124_p1, RrC3375_p4, RrC823_p8, RrC2194_p3, RrC49904_p1, RrC832_p3, RrC487_p3, RrC12242_p1, RrC1446_p7, RrC7244_p2, RrC3152_p3, RrC30812_p1, RrC3745_p1, RrC167_p8,
RrC595_p2, RrC1800_p4, RrC18492_p1, RrC1150_p1, RrC14875_p1, RrC844_p5, RrC1058_p1, RrC9877_p1, RrC9715_p3, RrC874_p2, RrC4302_p5, RrC6992_p2, RrC165_p9, RrC933_p3, RrC4163_p2, RrC8267_p1, RrC15438_p1, RrC6076_p1, RrC5799_p2, RrC2815_p1, RrC15520_p1, RrC3622_p1, RrC47_p3, RrC2409_p3, RrC1301_p3,
RrC11188_p1, RrC10452_p1, RrC18458_p1, RrC7479_p1, RrC17877_p1, RrC18611_p1, RrC12327_p1, RrC5124_p2, RrC1706_p1, RrC13554_p2, RrC469_p3, RrC360_p5, RrC34_p3, RrC4291_p1, RrC1979_p5, RrC5834_p2, RrC2913_p1, RrC33948_p1, RrC8264_p1, RrC2654_p3, RrC8123_p3, RrC2845_p1, RrC2333_p1, RrC10049_p2, RrC1762_p3,
RrC4151_p3, RrC11727_p1, RrC23296_p1, RrC2496_p1, RrC11847_p1, RrC13711_p1, RrC17181_p1, RrC914_p2, RrC12477_p1, RrC323_p5, RrC15487_p1, RrC30645_p1, RrC2361_p1, RrC2674_p3, RrC10040_p1, RrC1537_p5, RrC1617_p4, RrC964_p1, RrC407_p4, RrC342_p2, RrC779_p9, RrC33972_p1, RrC13066_p2, RrC12429_p1, RrC252_p1,
RrC2851_p1, RrC1487_p2, RrC692_p5, RrC9294_p1, RrC2687_p1, RrC13983_p2, RrC12794_p1, RrC14023_p1, RrC21094_p1, RrC36153_p1, RrC652_p3, RrC8639_p3, RrC25521_p1, RrC1427_p5, RrC224_p1, RrC1183_p1, RrC2671_p4, RrC11975_p1, RrC6530_p1, RrC5439_p1, RrC9627_p1, RrC12475_p1, RrC5945_p2, RrC2502_p2, RrC3178_p2,
RrC9267_p1, RrC58_p2, RrC7651_p1, RrC4683_p2, RrC7712_p1, RrC1232_p6, RrC4658_p3, RrC2777_p3, RrC552_p1, RrC2697_p6, RrC8397_p1, RrC5246_p2, RrC53761_p1, RrC966_p1, RrC3427_p2, RrC4693_p4, RrC12192_p1, RrC3228_p2, RrC8461_p1, RrC6248_p2, RrC1518_p8, RrC1697_p4, RrC5707_p1, RrC20206_p1, RrC25194_p1,
RrC18365_p1, RrC2396_p1, RrC2544_p3, RrC7150_p2, RrC4163_p3, RrC674_p7, RrC13422_p1, RrC8995_p2, RrC4242_p3, RrC4837_p2, RrC1477_p3, RrC6222_p3, RrC312_p5, RrC20634_p1, RrC16758_p2, RrC17675_p1, RrC15355_p1, RrC10647_p2, RrC4124_p2, RrC640_p4, RrC7733_p2, RrC764_p5, RrC272_p9, RrC305_p7, RrC321_p5,
RrC2772_p1, RrC698_p3, RrC3769_p2, RrC902_p4, RrC724_p2, RrC29211_p1, RrC1717_p2, RrC3072_p4, RrC1657_p1, RrC5851_p1, RrC3101_p5, RrC365_p10, RrC20884_p1, RrC6578_p1, RrC351_p3, RrC2293_p2, RrC2023_p1, RrC6002_p1, RrC21708_p1, RrC5880_p2, RrC5577_p1, RrC14437_p2, RrC1100_p6, RrC3704_p4, RrC805_p1,
RrC6957_p3, RrC489_p3, RrC12928_p1, RrC9687_p1, RrC3253_p4, RrC890_p2, RrC311_p1, RrC2665_p1, RrC20331_p1, RrC1188_p2, RrC18757_p1, RrC3698_p1, RrC1053_p2, RrC13470_p1, RrC5933_p1, RrC124_p7, RrC5572_p1, RrC3906_p3, RrC876_p5, RrC2371_p2, RrC25577_p1, RrC2243_p2, RrC1606_p5, RrC932_p3, RrC8720_p2,
RrC3858_p1, RrC3682_p4, RrC2088_p1, RrC1566_p2, RrC16249_p1, RrC674_p6, RrC1842_p5, RrC6451_p1, RrC50_p4, RrC2770_p1, RrC503_p1, RrC4022_p3, RrC4457_p1, RrC39_p4, RrC2185_p1, RrC11665_p1, RrC9921_p1, RrC3341_p4, RrC177_p3, RrC5742_p2, RrC621_p3, RrC1908_p1, RrC3447_p1, RrC9802_p3, RrC4632_p1,
RrC6733_p2
